Organism: Vanilla planifolia
Source: MapMan bin assignment (PLAZA 5.0)

Genes assigned to this bin (1):
- HPP92_012450

MapMan bin: Protein homeostasis > ubiquitin-proteasome system > ubiquitin-fold protein deconjugation > RUB deconjugation > COP9 signalosome complex > component CSN2
Identifier: 19.2.3.3.1.2
Parent bin: Protein homeostasis > ubiquitin-proteasome system > ubiquitin-fold protein deconjugation > RUB deconjugation > COP9 signalosome complex
